A KEGG organism pathway
Organism: Desulfocurvibacter africanus subsp. africanus (Prokaryotes > Bacteria > Thermodesulfobacteriota > Desulfocurvibacter)
Genes are placed on KEGG's reference pathway by orthology. The organism may not use every step.
Only part of this genome's gene assignments is listed here.

Reaction sequence 1 (genes listed for only part of it):
1. L-Glutamate => N-Acetyl-L-glutamate. Acetyl-CoA + L-Glutamate <=> CoA + N-Acetyl-L-glutamate (R00259, EC 2.3.1.1). Catalysed by amino-acid N-acetyltransferase: Desaf_2100.
2. N-Acetyl-L-glutamate => N-Acetyl-L-glutamate 5-phosphate. ATP + N-Acetyl-L-glutamate <=> ADP + N-Acetyl-L-glutamate 5-phosphate (R02649, EC 2.7.2.8). Catalysed by acetylglutamate kinase: Desaf_2689.
3. N-Acetyl-L-glutamate 5-phosphate => N-Acetyl-L-glutamate 5-semialdehyde. Reaction R03443.
4. N-Acetyl-L-glutamate 5-semialdehyde => N-Acetylornithine. N-Acetylornithine + 2-Oxoglutarate <=> N-Acetyl-L-glutamate 5-semialdehyde + L-Glutamate (R02283, EC 2.6.1.11). Catalysed by acetylornithine/N-succinyldiaminopimelate aminotransferase: Desaf_0157.
5. N-Acetylornithine => L-Ornithine. Reaction R00669 or R02282.

Further reactions:
L-Glutamine => Carbamoyl phosphate. 2 ATP + L-Glutamine + HCO3- + H2O <=> 2 ADP + Orthophosphate + L-Glutamate + Carbamoyl phosphate (R00575, EC 6.3.5.5). Catalysed by carbamoyl-phosphate synthase small subunit: Desaf_0140.
Carbamoyl phosphate => L-Citrulline. Carbamoyl phosphate + L-Ornithine <=> Orthophosphate + L-Citrulline (R01398, EC 2.1.3.3). Catalysed by ornithine carbamoyltransferase: Desaf_2797.
L-Arginine => L-Ornithine + Urea. L-Arginine + H2O <=> L-Ornithine + Urea (R00551, EC 3.5.3.1). Catalysed by arginase: Desaf_0114.
L-Glutamine => Ammonia. L-Glutamine + H2O <=> L-Glutamate + Ammonia (R00256, EC 6.3.5.5). Catalysed by carbamoyl-phosphate synthase small subunit: Desaf_0140.
2-Oxoglutarate => L-Glutamate. L-Aspartate + 2-Oxoglutarate <=> Oxaloacetate + L-Glutamate (R00355, EC 2.6.1.1). Catalysed by aspartate aminotransferase: Desaf_0973; aspartate aminotransferase: Desaf_1752.

This pathway is Arginine biosynthesis - Desulfocurvibacter africanus subsp. africanus.
KEGG pathway daf00220
Class: Metabolism > Amino acid metabolism

Modules complete in this genome:
Ornithine biosynthesis, glutamate => ornithine (M00028)
